Histidine metabolism in Deinococcus pimensis DSM 21231
Subsystem of EMBL GEMs Deinococcus pimensis DSM 21231, a genome-scale metabolic model of Deinococcus pimensis DSM 21231. It holds 11 reactions and 9 genes.
The model file names no subsystems; reactions are grouped by the subsystem or pathway that their identifiers have in BiGG, VMH, KEGG or MetaCyc, so a group may be only a fragment of its pathway.

reaction | equation | compartment | EC | gene rule | PMID
ALLTAHr: Allantoate amidinohydrolase  reversible | Allantoate + H2O ⇌ (-)-Ureidoglycolate + Urea | cytosol | 3.5.3.4 | - | -
PRPPS: Phosphoribosylpyrophosphate synthetase | ATP + Alpha-D-Ribose 5-phosphate ⇌ AMP + H+ + 5-Phospho-alpha-D-ribose 1-diphosphate | cytosol | 2.7.6.1 | WP_084474184.1 | -
ATPPRT: ATP phosphoribosyltransferase | ATP + 5-Phospho-alpha-D-ribose 1-diphosphate → Diphosphate + 1-(5-Phosphoribosyl)-ATP | cytosol | 2.4.2.17 | WP_045234062.1 | -
PRATPP: Phosphoribosyl-ATP pyrophosphatase | H2O + 1-(5-Phosphoribosyl)-ATP → H+ + Diphosphate + 1-(5-Phosphoribosyl)-AMP | cytosol | 3.6.1.31 | WP_027481603.1 | -
PRAMPC: Phosphoribosyl-AMP cyclohydrolase | H2O + 1-(5-Phosphoribosyl)-AMP → 1-(5-Phosphoribosyl)-5-[(5-phosphoribosylamino)methylideneamino]imidazole-4-carboxamide | cytosol | 3.5.4.19 | WP_027481603.1 | -
PRMICI: 1-(5-phosphoribosyl)-5-[(5-phosphoribosylamino)methylideneamino)imidazole-4-carboxamide isomerase | 1-(5-Phosphoribosyl)-5-[(5-phosphoribosylamino)methylideneamino]imidazole-4-carboxamide ⇌ 5-[(5-phospho-1-deoxyribulos-1-ylamino)methylideneamino]-1-(5-phosphoribosyl)imidazole-4-carboxamide | cytosol | 5.3.1.16 | - | -
IG3PS: Imidazole-glycerol-3-phosphate synthase | L-Glutamine + 5-[(5-phospho-1-deoxyribulos-1-ylamino)methylideneamino]-1-(5-phosphoribosyl)imidazole-4-carboxamide → 5-Amino-1-(5-Phospho-D-ribosyl)imidazole-4-carboxamide + D-erythro-1-(Imidazol-4-yl)glycerol 3-phosphate + L-Glutamate + H+ | cytosol | 4.1.3.- | WP_027481604.1 or WP_027481731.1 or (WP_027481604.1 and WP_027481731.1) | -
IGPDH: Imidazoleglycerol-phosphate dehydratase | D-erythro-1-(Imidazol-4-yl)glycerol 3-phosphate → H2O + 3-(Imidazol-4-yl)-2-oxopropyl phosphate | cytosol | 4.2.1.19 | WP_027481732.1 | -
HSTPT: Histidinol-phosphate transaminase | L-Glutamate + 3-(Imidazol-4-yl)-2-oxopropyl phosphate → 2-Oxoglutarate + L-Histidinol phosphate | cytosol | 2.6.1.9 | - | -
HISTP: Histidinol-phosphatase | H2O + L-Histidinol phosphate → L-Histidinol + Phosphate | cytosol | 3.1.3.15 | WP_027481018.1 or WP_027481560.1 | -
HISTD: Histidinol dehydrogenase | H2O + L-Histidinol + 2 NAD+ → 3 H+ + L-Histidine + 2 NADH | cytosol | 1.1.1.23 | WP_027482122.1 | -